Organism: Lotus japonicus
Source: MapMan bin assignment (MapMan store resource 543)

Genes assigned to this bin (1):
- lotjagi4g1v0269500

MapMan bin: RNA biosynthesis > RNA polymerase II-dependent transcription > transcription co-activation > MEDIATOR complex > head module > component MED17
Identifier: 15.3.4.4.1.4
Parent bin: RNA biosynthesis > RNA polymerase II-dependent transcription > transcription co-activation > MEDIATOR complex > head module
